Organism: Solanum tuberosum
Source: MapMan bin assignment (Mercator4 v7, UniTato)

Genes assigned to this bin (1):
- Soltu.DM.11G019240

MapMan bin: RNA processing > tRNA modification > tRNA acetylation > tRNA cytidine acetyltransferase adaptor protein
Identifier: 15.5.2.2
Parent bin: RNA processing > tRNA modification > tRNA acetylation
